Organism: Citrus clementina

Inferred computationally, by protein orthology, from the curated rice pathway; names of forms and residue numbers follow that pathway's proteins.

Steps, following the curated links (steps without a link are placed after those that make their inputs):

(1) dihydroneopterin aldolase
Inputs: dihydroneopterin
Outputs: glycolaldehyde + 6-hydroxymethyl-dihydropterin
Location: cytosol
Enzyme or catalyst: LOC18038095, dihydroneopterin aldolase activity (EC 4.1.2.25)
Where:
  dihydroneopterin = 7,8-dihydroneopterin
Followed by: step 2

(2) 2-amino-4-hydroxy-6-hydroxymethyldihydropteridine pyrophosphokinase
Inputs: 6-hydroxymethyl-dihydropterin + ATP
Outputs: 2-amino-4-hydroxy-6-hydroxymethyl-7,8-dihydropteridine diphosphate + AMP
Location: cytosol
Enzyme or catalyst: LOC18043395, 2-amino-4-hydroxy-6-hydroxymethyldihydropteridine diphosphokinase activity (EC 2.7.6.3)
Where:
  2-amino-4-hydroxy-6-hydroxymethyl-7,8-dihydropteridine diphosphate = (2-amino-4-hydroxy-7,8-dihydropteridin-6-yl)methyl trihydrogen diphosphate
Followed by: step 3

(3) Dihydropteroate synthase
Inputs: ABENZ + 2-amino-4-hydroxy-6-hydroxymethyl-7,8-dihydropteridine diphosphate
Outputs: 7,8-dihydropteroate + PPi
Location: cytosol
Enzyme or catalyst: dihydropteroate synthase, dihydropteroate synthase activity (EC 2.5.1.15)
Where:
  ABENZ = 4-aminobenzoic acid
  7,8-dihydropteroate = 7,8-dihydropteroic acid
  dihydropteroate synthase = any of LOC18043395, Homologues of vacuolar protein-sorting protein bro1 (LOC_OS10G35250.1)
  Homologues of vacuolar protein-sorting protein bro1 (LOC_OS10G35250.1) = any of LOC18053459, CICLE_v100142872mg

(4) dihydrofolate reductase
Inputs: DHF + NADPH + H+
Outputs: NADP+ + THF
Location: cytosol
Enzyme or catalyst: CICLE_v10002350mg, dihydrofolate reductase activity (EC 1.5.1.3)
Where:
  DHF = dihydrofolate(2-)
  THF = (6S)-5,6,7,8-tetrahydrofolate(2-)
Leads on, in another pathway, to: folylpolyglutamate synthetase; tetrahydrofolate synthase; Glycine hydroxymethyltransferase; Glycine hydroxymethyltransferase II

(5) phosphoribosylglycinamide formyltransferase
Inputs: 10-formyl-THF + PRGA
Outputs: N-Formyl-GAR + THF
Location: cytosol
Enzyme or catalyst: LOC18051039, phosphoribosylglycinamide formyltransferase activity (EC 2.1.2.2)
Where:
  10-formyl-THF = 10-formyltetrahydrofolate(2-)
  PRGA = N(1)-(5-phospho-beta-D-ribosyl)glycinamide(1-)
  N-Formyl-GAR = N(2)-formyl-N(1)-(5-phospho-beta-D-ribosyl)glycinamide(2-)

Genes (6): CICLE_v10002350mg, CICLE_v100142872mg, LOC18038095, LOC18043395, LOC18051039, LOC18053459

These steps make up the pathway: Tetrahydrofolate biosynthesis I
Plant Reactome R-CCL-1119265; GO: tetrahydrofolate biosynthetic process (GO:0046654)

Part of: Cofactor biosyntheses